# Benzoate degradation - Pseudomonas tritici
KEGG pathway ptrt00362
Organism: Pseudomonas tritici (Prokaryotes > Bacteria > other Gammaproteobacteria > Pseudomonas)
The steps and any description are KEGG's general ones. This genome's genes are matched to them by orthology.
Class: Metabolism > Xenobiotics biodegradation and metabolism

Catechol ortho-cleavage, catechol => 3-oxoadipate (module M00568, complete in this genome)
1. Catechol => cis,cis-Muconate. Catechol + Oxygen <=> cis,cis-Muconate (R00817, EC 1.13.11.1). Catalysed by catechol 1,2-dioxygenase: catA (HU722_0024720).
2. cis,cis-Muconate <=> (S)-5-Oxo-2,5-dihydrofuran-2-acetate (R06989, EC 5.5.1.1). Catalysed by muconate cycloisomerase: HU722_0024730.
3. (S)-5-Oxo-2,5-dihydrofuran-2-acetate <=> 2-Oxo-2,3-dihydrofuran-5-acetate (R06990, EC 5.3.3.4). Catalysed by muconolactone D-isomerase: catC (HU722_0024725).
4. 2-Oxo-2,3-dihydrofuran-5-acetate => 3-Oxoadipate. 2-Oxo-2,3-dihydrofuran-5-acetate + H2O <=> 3-Oxoadipate (R02991, EC 3.1.1.24). Catalysed by 3-oxoadipate enol-lactonase: pcaD (HU722_0007930), HU722_0021325.

Further reactions
Cyclohexane-1-carboxylate => trans-4-Hydroxycyclohexanecarboxylate. Cyclohexane-1-carboxylate + 2 Reduced ferredoxin + Oxygen + 2 H+ <=> trans-4-Hydroxycyclohexanecarboxylate + 2 Oxidized ferredoxin + H2O (R13327, EC 1.14.15.40). Catalysed by 3-phenylpropionate/trans-cinnamate dioxygenase ferredoxin reductase component: HU722_0012025; ferredoxin, 2Fe-2S: fdx (HU722_0024175).
2-Hydroxy-2,4-pentadienoate => 4-Hydroxy-2-oxopentanoate. 2-Hydroxy-2,4-pentadienoate + H2O <=> 4-Hydroxy-2-oxopentanoate (R02601, EC 4.2.1.80). Catalysed by 2-keto-4-pentenoate hydratase: HU722_0015000.
4-Hydroxy-2-oxopentanoate => Acetaldehyde + Pyruvate. Acetaldehyde + Pyruvate <=> 4-Hydroxy-2-oxopentanoate (R00750, EC 4.1.3.39). Catalysed by 4-hydroxy 2-oxovalerate aldolase: dmpG (HU722_0015010).
Acetaldehyde <=> Acetyl-CoA. Acetaldehyde + CoA + NAD+ <=> Acetyl-CoA + NADH + H+ (R00228, EC 1.2.1.10). Catalysed by acetaldehyde dehydrogenase: HU722_0015005.
2-Hydroxymuconate semialdehyde => 2-Hydroxymuconate. 2-Hydroxymuconate semialdehyde + NAD+ + H2O <=> 2-Hydroxymuconate + NADH + H+ (R02762, EC 1.2.1.85). Catalysed by aminomuconate-semialdehyde/2-hydroxymuconate-6-semialdehyde dehydrogenase: HU722_0014995.
gamma-Oxalocrotonate => 2-Hydroxy-2,4-pentadienoate. gamma-Oxalocrotonate <=> 2-Hydroxy-2,4-pentadienoate + CO2 (R02602, EC 4.1.1.77). Catalysed by 2-oxo-3-hexenedioate decarboxylase: HU722_0015015.
3-Oxoadipyl-CoA => Succinyl-CoA + Acetyl-CoA. Succinyl-CoA + Acetyl-CoA <=> CoA + 3-Oxoadipyl-CoA (R00829, EC 2.3.1.16, 2.3.1.174). Catalysed by acetyl-CoA acyltransferase: HU722_0020125, fadA (HU722_0008765); 3-oxoadipyl-CoA thiolase: pcaF (HU722_0007905).
3,4-Dihydroxybenzoate => 3-Carboxy-cis,cis-muconate. 3,4-Dihydroxybenzoate + Oxygen <=> 3-Carboxy-cis,cis-muconate (R01631, EC 1.13.11.3). Catalysed by protocatechuate 3,4-dioxygenase, alpha subunit: pcaG (HU722_0007915); protocatechuate 3,4-dioxygenase, beta subunit: pcaH (HU722_0007910).
3-Carboxy-cis,cis-muconate => 2-Carboxy-2,5-dihydro-5-oxofuran-2-acetate. 2-Carboxy-2,5-dihydro-5-oxofuran-2-acetate <=> 3-Carboxy-cis,cis-muconate (R03307, EC 5.5.1.2). Catalysed by 3-carboxy-cis,cis-muconate cycloisomerase: HU722_0007925.
2-Carboxy-2,5-dihydro-5-oxofuran-2-acetate <=> 2-Oxo-2,3-dihydrofuran-5-acetate. 2-Carboxy-2,5-dihydro-5-oxofuran-2-acetate <=> 2-Oxo-2,3-dihydrofuran-5-acetate + CO2 (R03470, EC 4.1.1.44). Catalysed by 4-carboxymuconolactone decarboxylase: HU722_0011645, HU722_0005510, pcaC (HU722_0007935).
4-Hydroxybenzoate <=> 3,4-Dihydroxybenzoate. 4-Hydroxybenzoate + Oxygen + NADPH + H+ <=> 3,4-Dihydroxybenzoate + NADP+ + H2O (R01298, EC 1.14.13.2). Catalysed by p-hydroxybenzoate 3-monooxygenase: pobA (HU722_0008540).
4-Hydroxybenzoyl-CoA => 4-Hydroxybenzoate. 4-Hydroxybenzoyl-CoA + H2O <=> 4-Hydroxybenzoate + CoA (R01301, EC 3.1.2.23). Catalysed by 4-hydroxybenzoyl-CoA thioesterase: HU722_0014825, ybgC (HU722_0023435).
3-Hydroxypimeloyl-CoA => 3-Oxopimeloyl-CoA. 3-Hydroxypimeloyl-CoA + NAD+ <=> 3-Oxopimeloyl-CoA + NADH + H+ (R05305, EC 1.1.1.35). Catalysed by 3-hydroxyacyl-CoA dehydrogenase / enoyl-CoA hydratase / 3-hydroxybutyryl-CoA epimerase: HU722_0022230; 3-hydroxyacyl-CoA dehydrogenase / enoyl-CoA hydratase / 3-hydroxybutyryl-CoA epimerase / enoyl-CoA isomerase: fadB (HU722_0008760).
3-Oxopimeloyl-CoA => Glutaryl-CoA. 3-Oxopimeloyl-CoA + CoA <=> Glutaryl-CoA + Acetyl-CoA (R05586, EC 2.3.1.16). Catalysed by acetyl-CoA acyltransferase: HU722_0020125, fadA.
Glutaryl-CoA => Crotonoyl-CoA. Glutaryl-CoA + Electron-transferring flavoprotein <=> Crotonoyl-CoA + Reduced electron-transferring flavoprotein + CO2 (R02488, EC 1.3.8.6). Catalysed by glutaryl-CoA dehydrogenase: HU722_0001580.
Crotonoyl-CoA => (S)-3-Hydroxybutanoyl-CoA. (S)-3-Hydroxybutanoyl-CoA <=> Crotonoyl-CoA + H2O (R03026, EC 4.2.1.17). Catalysed by enoyl-CoA hydratase: HU722_0015265; 3-hydroxyacyl-CoA dehydrogenase / enoyl-CoA hydratase / 3-hydroxybutyryl-CoA epimerase: HU722_0022230; 3-hydroxyacyl-CoA dehydrogenase / enoyl-CoA hydratase / 3-hydroxybutyryl-CoA epimerase / enoyl-CoA isomerase: fadB.
Acetoacetyl-CoA => Acetyl-CoA. 2 Acetyl-CoA <=> CoA + Acetoacetyl-CoA (R00238, EC 2.3.1.16, 2.3.1.9). Catalysed by acetyl-CoA C-acetyltransferase: HU722_0011170, HU722_0015275, HU722_0016685, HU722_0022235, HU722_0026230, HU722_0004170; acetyl-CoA acyltransferase: HU722_0020125, fadA.

Compounds on the reference map, across all species
Pyruvate; Acetyl-CoA; Oxaloacetate; Acetaldehyde; Catechol; Succinyl-CoA; Phenol; 4-Hydroxybenzoate; Benzoate; 2,3-Dihydroxybenzoate; 3,4-Dihydroxybenzoate; Acetoacetyl-CoA; Benzoyl-CoA; Glutaryl-CoA; Hydroquinone; 3-Hydroxybenzoate; 2-Hydroxy-2,4-pentadienoate; 2,5-Dihydroxybenzoate; 2-Hydroxymuconate semialdehyde; 3-Oxoadipate; Crotonoyl-CoA; Pimeloyl-CoA; (S)-3-Hydroxybutanoyl-CoA; 3-Carboxy-cis,cis-muconate; 2-Carboxy-2,5-dihydro-5-oxofuran-2-acetate; Benzene; Resorcinol; 2-Maleylacetate; 3-Oxoadipyl-CoA; Glutaconyl-1-CoA; cis,cis-Muconate; 2-Hydroxymuconate; 4-Methoxybenzoate; Benzene-1,2,4-triol; 4-Hydroxybenzoyl-CoA; gamma-Oxalocrotonate; 2-Oxo-2,3-dihydrofuran-5-acetate; 4-Hydroxy-2-oxopentanoate; 2-Pyrone-4,6-dicarboxylate; 3-Hydroxy-cis,cis-muconate; 4-Oxocyclohexanecarboxylate; cis-1,2-Dihydrobenzene-1,2-diol; 4-Carboxy-4-hydroxy-2-oxoadipate; (1E,3E)-4-Hydroxybuta-1,3-diene-1,2,4-tricarboxylate; trans-4-Hydroxycyclohexanecarboxylate; (1E)-4-Oxobut-1-ene-1,2,4-tricarboxylate; 3-Carboxy-2-hydroxymuconate semialdehyde; 4-Carboxy-2-hydroxymuconate semialdehyde; 3-Carboxy-2,5-dihydro-5-oxofuran-2-acetate; 2-Hydroxy-2-hydropyrone-4,6-dicarboxylate; Parapyruvate; 4-Methylene-2-oxoglutarate; (1R,6S)-1,6-Dihydroxycyclohexa-2,4-diene-1-carboxylate; Cyclohexa-1,5-diene-1-carbonyl-CoA; 2-Aminobenzenesulfonate; 3-Sulfocatechol; 3-Hydroxypimeloyl-CoA; 3-Oxopimeloyl-CoA; 6-Carboxyhex-2-enoyl-CoA; 6-Hydroxycyclohex-1-ene-1-carbonyl-CoA; Cyclohexa-2,5-diene-1-carbonyl-CoA; Cyclohexa-1,4-diene-1-carbonyl-CoA; Cyclohex-1-ene-1-carbonyl-CoA; 2-Hydroxycyclohexane-1-carbonyl-CoA; 2-Oxocyclohexane-1-carbonyl-CoA; 6-Oxocyclohex-1-ene-1-carbonyl-CoA; Cyclohexane-1-carboxylate; Cyclohexane-1-carbonyl-CoA; 5-Carboxy-2-pentenoyl-CoA; (S)-5-Oxo-2,5-dihydrofuran-2-acetate; 3,4-Didehydroadipyl-CoA; 3,4-Didehydroadipyl-CoA semialdehyde; 2,3-Epoxy-2,3-dihydrobenzoyl-CoA; 2,6-Dihydroxybenzoate; cis-4-Hydroxycyclohexane-1-carboxylate; 4-Oxocyclohex-2-ene-1-carboxylate; 4-Oxocyclohex-2,5-dienecarboxylate

Modules complete in this genome
Catechol ortho-cleavage, catechol => 3-oxoadipate (M00568)

Related pathways
Glycolysis / Gluconeogenesis; Citrate cycle (TCA cycle); Tyrosine metabolism; Phenylalanine metabolism; Chlorocyclohexane and chlorobenzene degradation; Aminobenzoate degradation; Folate biosynthesis
